Glycolate biosynthesis in Pseudomonas flexibilis

Class: Organic acid metabolism. Proteins placed by automatic annotation (unreviewed entries).

Sub-pathway: glycolate from 2-phosphoglycolate
Step 1 of 1: phosphoglycolate phosphatase (EC 3.1.3.18). Genes: PT85_16755 (A0A0B3BGH9)
  2-phosphoglycolate + H2O = glycolate + phosphate [RHEA:14369]
